Pathway: Folate biosynthesis - Ursus americanus (American black bear)
KEGG pathway uar00790
Organism: Ursus americanus (American black bear) (Eukaryotes > Animals > Mammals > Carnivora)
Genes are placed on KEGG's reference pathway by orthology. The organism may not use every step.
Class: Metabolism > Metabolism of cofactors and vitamins

Tetrahydrobiopterin biosynthesis, GTP => BH4 (module M00842, complete in this genome):
(1) GTP => Formamidopyrimidine nucleoside triphosphate. GTP + H2O <=> Formamidopyrimidine nucleoside triphosphate (R00428, EC 3.5.4.16). Catalysed by GTP cyclohydrolase IA: GCH1 (123800623).
(2) Formamidopyrimidine nucleoside triphosphate => 2,5-Diaminopyrimidine nucleoside triphosphate. Formamidopyrimidine nucleoside triphosphate + H2O <=> 2,5-Diaminopyrimidine nucleoside triphosphate + Formate (R05046, EC 3.5.4.16). Catalysed by GTP cyclohydrolase IA: GCH1.
(3) 2,5-Diaminopyrimidine nucleoside triphosphate <=> 2,5-Diamino-6-(5'-triphosphoryl-3',4'-trihydroxy-2'-oxopentyl)-amino-4-oxopyrimidine (R05048, EC 3.5.4.16). Catalysed by GTP cyclohydrolase IA: GCH1.
(4) 2,5-Diamino-6-(5'-triphosphoryl-3',4'-trihydroxy-2'-oxopentyl)-amino-4-oxopyrimidine => 7,8-Dihydroneopterin 3'-triphosphate. 7,8-Dihydroneopterin 3'-triphosphate + H2O <=> 2,5-Diamino-6-(5'-triphosphoryl-3',4'-trihydroxy-2'-oxopentyl)-amino-4-oxopyrimidine (R04639, EC 3.5.4.16). Catalysed by GTP cyclohydrolase IA: GCH1.
(5) 7,8-Dihydroneopterin 3'-triphosphate => 6-Pyruvoyltetrahydropterin. 7,8-Dihydroneopterin 3'-triphosphate <=> 6-Pyruvoyltetrahydropterin + Triphosphate (R04286, EC 4.2.3.12). Catalysed by 6-pyruvoyltetrahydropterin/6-carboxytetrahydropterin synthase: PTS (123792572).
(6) 6-Pyruvoyltetrahydropterin => Tetrahydrobiopterin. Tetrahydrobiopterin + 2 NADP+ <=> 6-Pyruvoyltetrahydropterin + 2 NADPH + 2 H+ (R08208, EC 1.1.1.153). Catalysed by sepiapterin reductase: SPR (123786048).

Molybdenum cofactor biosynthesis, GTP => molybdenum cofactor (module M00880, complete in this genome):
(1) GTP => (8S)-3',8-Cyclo-7,8-dihydroguanosine 5'-triphosphate. GTP + S-Adenosyl-L-methionine + Reduced acceptor <=> (8S)-3',8-Cyclo-7,8-dihydroguanosine 5'-triphosphate + 5'-Deoxyadenosine + L-Methionine + Acceptor (R09394, EC 4.1.99.22). Catalysed by GTP 3',8-cyclase / cyclic pyranopterin monophosphate synthase: MOCS1 (123784808).
(2) (8S)-3',8-Cyclo-7,8-dihydroguanosine 5'-triphosphate => Precursor Z. (8S)-3',8-Cyclo-7,8-dihydroguanosine 5'-triphosphate + H2O <=> Precursor Z + Diphosphate (R11372, EC 4.6.1.17). Catalysed by GTP 3',8-cyclase / cyclic pyranopterin monophosphate synthase: MOCS1.
(3) Precursor Z => Molybdopterin. Precursor Z + 2 Thiocarboxy-[sulfur-carrier protein] <=> Molybdopterin + 2 Sulfur-carrier protein (R09395, EC 2.8.1.12). Catalysed by molybdopterin synthase catalytic subunit: MOCS2 (123803702).
(4) Molybdopterin => Adenylated molybdopterin. ATP + Molybdopterin <=> Diphosphate + Adenylated molybdopterin (R09726, EC 2.7.7.75). Catalysed by gephyrin: GPHN (123800711).
(5) Adenylated molybdopterin => Molybdoenzyme molybdenum cofactor. Adenylated molybdopterin + Molybdate <=> Molybdoenzyme molybdenum cofactor + AMP + H2O (R09735, EC 2.10.1.1). Catalysed by gephyrin: GPHN.

Tetrahydrofolate biosynthesis, GTP => THF (module M00126, partly present):
(1) GTP => Formamidopyrimidine nucleoside triphosphate. Reaction R00428 (GCH1), as in step 1 of module M00842.
(2) Formamidopyrimidine nucleoside triphosphate => 2,5-Diaminopyrimidine nucleoside triphosphate. Reaction R05046 (GCH1), as in step 2 of module M00842.
(3) 2,5-Diaminopyrimidine nucleoside triphosphate => 2,5-Diamino-6-(5'-triphosphoryl-3',4'-trihydroxy-2'-oxopentyl)-amino-4-oxopyrimidine. Reaction R05048 (GCH1), as in step 3 of module M00842.
(4) 2,5-Diamino-6-(5'-triphosphoryl-3',4'-trihydroxy-2'-oxopentyl)-amino-4-oxopyrimidine => 7,8-Dihydroneopterin 3'-triphosphate. Reaction R04639 (GCH1), as in step 4 of module M00842.
(5) 7,8-Dihydroneopterin 3'-triphosphate => Dihydroneopterin phosphate. Reaction R04638. No gene is listed for this step.
(6) Dihydroneopterin phosphate => 7,8-Dihydroneopterin. Reaction R04621. No gene is listed for this step.
* Alternative to steps 5-6: 7,8-Dihydroneopterin 3'-triphosphate => 7,8-Dihydroneopterin. 7,8-Dihydroneopterin 3'-triphosphate + 3 H2O <=> 7,8-Dihydroneopterin + 3 Orthophosphate (R04620, EC 3.1.3.1). Catalysed by alkaline phosphatase: ALPL (123782141), ALPI (123790122).
(7) 7,8-Dihydroneopterin => 6-(Hydroxymethyl)-7,8-dihydropterin. Reaction R03504. No gene is listed for this step.
(8) 6-(Hydroxymethyl)-7,8-dihydropterin => 6-Hydroxymethyl-7,8-dihydropterin diphosphate. Reaction R03503. No gene is listed for this step.
(9) From the product of step 7: 6-(Hydroxymethyl)-7,8-dihydropterin => Dihydropteroate. Reaction R03066. No gene is listed for this step.
(10) From the product of step 8: 6-Hydroxymethyl-7,8-dihydropterin diphosphate => Dihydropteroate. Reaction R03067. No gene is listed for this step.
(11) Dihydropteroate => Dihydrofolate. ATP + Dihydropteroate + L-Glutamate <=> ADP + Orthophosphate + Dihydrofolate (R02237, EC 6.3.2.17). Catalysed by folylpolyglutamate synthase: FPGS (123775635).
(12) Dihydrofolate <=> Tetrahydrofolate. Tetrahydrofolate + NAD+ <=> Dihydrofolate + NADH + H+ (R00936, EC 1.5.1.3). Catalysed by dihydrofolate reductase: DHFR (123791525), 123794979. Alternatively: Tetrahydrofolate + NADP+ <=> Dihydrofolate + NADPH + H+ (R00939, EC 1.5.1.3). Catalysed by dihydrofolate reductase: DHFR, 123794979.

Further reactions:
* 7,8-Dihydroneopterin 3'-triphosphate => 6-Carboxy-5,6,7,8-tetrahydropterin. 7,8-Dihydroneopterin 3'-triphosphate + H2O <=> 6-Carboxy-5,6,7,8-tetrahydropterin + Acetaldehyde + Triphosphate (R09959, EC 4.1.2.50). Catalysed by 6-pyruvoyltetrahydropterin/6-carboxytetrahydropterin synthase: PTS.
* Dihydrofolate <=> Folate. Dihydrofolate + NAD+ <=> Folate + NADH + H+ (R02235, EC 1.5.1.3). Catalysed by dihydrofolate reductase: DHFR, 123794979.
* Folate => Tetrahydrofolate. Tetrahydrofolate + 2 NAD+ <=> Folate + 2 NADH + 2 H+ (R00937, EC 1.5.1.3). Catalysed by dihydrofolate reductase: DHFR, 123794979.
* Tetrahydrofolate <=> THF-L-glutamate. ATP + Tetrahydrofolate + L-Glutamate <=> ADP + Orthophosphate + THF-L-glutamate (R00942, EC 6.3.2.17). Catalysed by folylpolyglutamate synthase: FPGS.
* Folate => Tetrahydrofolate. Tetrahydrofolate + 2 NADP+ <=> Folate + 2 NADPH + 2 H+ (R00940, EC 1.5.1.3). Catalysed by dihydrofolate reductase: DHFR, 123794979.
* Dihydrofolate <=> Folate. Dihydrofolate + NADP+ <=> Folate + NADPH + H+ (R02236, EC 1.5.1.3). Catalysed by dihydrofolate reductase: DHFR, 123794979.
* 6-Pyruvoyltetrahydropterin => 6-Lactoyl-5,6,7,8-tetrahydropterin. 6-Lactoyl-5,6,7,8-tetrahydropterin + NADP+ <=> 6-Pyruvoyltetrahydropterin + NADPH + H+ (R04285, EC 1.1.1.184, 1.1.1.21). Catalysed by aldehyde reductase: AKR1B1 (123788933); carbonyl reductase 1: 123775789, 123784231, 123784232, 123784385, 123786548, 123786550, 123786552, 123786553, 123786554, 123802675, 123802676, 123804157.
* 6-Lactoyl-5,6,7,8-tetrahydropterin => Tetrahydrobiopterin. Tetrahydrobiopterin + NADP+ <=> 6-Lactoyl-5,6,7,8-tetrahydropterin + NADPH + H+ (R01813, EC 1.1.1.153). Catalysed by sepiapterin reductase: SPR.
* Tetrahydrobiopterin => 4a-Hydroxytetrahydrobiopterin. L-Phenylalanine + Tetrahydrobiopterin + Oxygen <=> L-Tyrosine + 4a-Hydroxytetrahydrobiopterin (R07211, EC 1.14.16.1). Catalysed by phenylalanine-4-hydroxylase: PAH (123780944).
* 4a-Hydroxytetrahydrobiopterin => Dihydrobiopterin. 4a-Hydroxytetrahydrobiopterin <=> Dihydrobiopterin + H2O (R04734, EC 4.2.1.96). Catalysed by 4a-hydroxytetrahydrobiopterin dehydratase: PCBD1 (123783011), PCBD2 (123790336).
* Dihydrobiopterin <=> Tetrahydrobiopterin. Dihydrobiopterin + NADH + H+ <=> Tetrahydrobiopterin + NAD+ (R01793, EC 1.5.1.34). Catalysed by dihydropteridine reductase: QDPR (123775831).
* Tetrahydrobiopterin => 4a-Hydroxytetrahydrobiopterin. L-Tyrosine + Tetrahydrobiopterin + Oxygen <=> 3,4-Dihydroxy-L-phenylalanine + 4a-Hydroxytetrahydrobiopterin (R07212, EC 1.14.16.2). Catalysed by tyrosine 3-monooxygenase: TH (123775491).
* Tetrahydrobiopterin => 4a-Hydroxytetrahydrobiopterin. L-Tryptophan + Tetrahydrobiopterin + Oxygen <=> 5-Hydroxy-L-tryptophan + 4a-Hydroxytetrahydrobiopterin (R07213, EC 1.14.16.4). Catalysed by tryptophan 5-monooxygenase: TPH2 (123787118), TPH1 (123791643).
* Dihydrobiopterin <=> Tetrahydrobiopterin. Dihydrobiopterin + NADPH + H+ <=> Tetrahydrobiopterin + NADP+ (R01794, EC 1.5.1.34). Catalysed by dihydropteridine reductase: QDPR.
* 7,8-Dihydrobiopterin => Tetrahydrobiopterin. Tetrahydrobiopterin + NADP+ <=> 7,8-Dihydrobiopterin + NADPH + H+ (R11765, EC 1.5.1.3). Catalysed by dihydrofolate reductase: DHFR, 123794979.
* Sepiapterin => 7,8-Dihydrobiopterin. 7,8-Dihydrobiopterin + NADP+ <=> Sepiapterin + NADPH + H+ (R02975, EC 1.1.1.153, 1.1.1.184). Catalysed by sepiapterin reductase: SPR; carbonyl reductase 1: 123775789, 123784231, 123784232, 123784385, 123786548, 123786550, 123786552, 123786553, 123786554, 123802675, 123802676, 123804157.
* 6-Pyruvoyltetrahydropterin => 6-(1'-Hydroxy-2'-oxopropyl)-tetrahydropterin. 6-(1'-Hydroxy-2'-oxopropyl)-tetrahydropterin + NADP+ <=> 6-Pyruvoyltetrahydropterin + NADPH + H+ (R11763, EC 1.1.1.153, 1.1.1.213). Catalysed by sepiapterin reductase: SPR; aldo-keto reductase family 1 member C3: AKR1C8 (123802294).
* 6-(1'-Hydroxy-2'-oxopropyl)-tetrahydropterin => Tetrahydrobiopterin. Tetrahydrobiopterin + NADP+ <=> 6-(1'-Hydroxy-2'-oxopropyl)-tetrahydropterin + NADPH + H+ (R11764, EC 1.1.1.21). Catalysed by aldehyde reductase: AKR1B1.
* Molybdoenzyme molybdenum cofactor => Thio-molybdenum cofactor. Molybdoenzyme molybdenum cofactor + L-Cysteine + Reduced acceptor + H+ <=> Thio-molybdenum cofactor + L-Alanine + H2O + Acceptor (R11583, EC 2.8.1.9). Catalysed by molybdenum cofactor sulfurtransferase: MOCOS (123779589).
* THF-polyglutamate <=> THF-polyglutamate. ATP + THF-polyglutamate(n) + L-Glutamate <=> ADP + Orthophosphate + THF-polyglutamate(n+1) (R04241, EC 6.3.2.17). Catalysed by folylpolyglutamate synthase: FPGS.
* THF-polyglutamate => Tetrahydrofolate. THF-polyglutamate + (n-1) H2O <=> Tetrahydrofolate + (n-1) L-Glutamate (R04242, EC 3.4.19.9). Catalysed by gamma-glutamyl hydrolase: GGH (123786702).

Modules complete in this genome:
* Tetrahydrobiopterin biosynthesis, GTP => BH4 (M00842)
* Molybdenum cofactor biosynthesis, GTP => molybdenum cofactor (M00880)
